Hippo signaling pathway - Colobus angolensis palliatus (Angola colobus)
KEGG pathway cang04390
Organism: Colobus angolensis palliatus (Angola colobus) (Eukaryotes > Animals > Mammals > Primates)
The steps and any description are KEGG's general ones. This genome's genes are matched to them by orthology.
Class: Environmental Information Processing > Signal transduction

Hippo signaling is an evolutionarily conserved signaling pathway that controls organ size from flies to humans. In humans and mice, the pathway consists of the MST1 and MST2 kinases, their cofactor Salvador and LATS1 and LATS2. In response to high cell densities, activated LATS1/2 phosphorylates the transcriptional coactivators YAP and TAZ, promoting its cytoplasmic localization, leading to cell apoptosis and restricting organ size overgrowth. When the Hippo pathway is inactivated at low cell density, YAP/TAZ translocates into the nucleus to bind to the transcription enhancer factor (TEAD/TEF) family of transcriptional factors to promote cell growth and proliferation. YAP/TAZ also interacts with other transcriptional factors or signaling molecules, by which Hippo pathway-mediated processes are interconnected with those of other key signaling cascades, such as those mediated by TGF-beta and Wnt growth factors.

Interactions and regulation (reference wiring, genes placed by orthology)
  CRB2/CRB1 binds CRB2/CRB1.
  CDH1 binds CDH1.
  PARD3 binds PARD6A/105502368 [PARD6]/105502369 [PARD6].
  PARD6A/105502368 [PARD6]/105502369 [PARD6] binds PRKCZ/PRKCI.
  PATJ binds PALS1.
  PALS1 binds AMOT.
  AMOT binds YAP1/WWTR1.
  AJUBA/WTIP/LIMD1 inhibits SAV1 and LATS1/LATS2.
  LATS1/LATS2 inhibits YAP1/WWTR1 by phosphorylation.
  The complex of LLGL2/LLGL1 + SCRIB + DLG1 group (DLG1, DLG2, DLG3, DLG4, DLG5) indirectly inhibits YAP1/WWTR1.
  The complex of WWC1 + NF2 + FRMD1/FRMD6 indirectly activates STK3.
  STK3 activates LATS1/LATS2 and MOB1B/MOB1A by phosphorylation.
  BTRC/FBXW11 inhibits YAP1/WWTR1.
  CSNK1D/105527785 [CSNK1E] inhibits YAP1/WWTR1.
  The complex of YAP1/WWTR1 + TP73 induces expression of BBC3.
  The complex of YAP1/WWTR1 + TEAD4 group (TEAD4, TEAD3, TEAD2, TEAD1) induces expression of CCN2 and GLI2.
  TGFB1/TGFB2/TGFB3 activates TGFBR1/TGFBR2.
  TGFBR1/TGFBR2 activates SMAD2/SMAD3 by phosphorylation.
  SMAD2/SMAD3 activates BMPR1A/BMPR1B/BMPR2 and SMAD1 by phosphorylation.
  SMAD2/SMAD3 binds SMAD4.
  BMPR1A/BMPR1B/BMPR2 activates SMAD1 by phosphorylation.
  SMAD1 binds SMAD4.
  YAP1 inhibits TGFBR1/TGFBR2 and SMAD2/SMAD3.
  RASSF6 inhibits STK3.
  RASSF1 activates STK3.
  PPP2CB group (PPP2CB, PPP2CA, PPP2R1B, PPP2R1A, PPP2R2B, PPP2R2C, PPP2R2D, PPP2R2A) inhibits STK3 by dephosphorylation.
  PPP2CB group activates YAP1/WWTR1 by dephosphorylation.
  The complex of PPP1CC/PPP1CA/PPP1CB + TP53BP2 activates YAP1/WWTR1 by dephosphorylation.
  YAP1/WWTR1 induces expression of AREG, BIRC5, AFP, ITGB2 and FGF1.
  The complex of SMAD4 + YAP1/WWTR1 + SMAD2/SMAD3 induces expression of SERPINE1 and CCN2.
  BMP2 group (BMP2, BMP4, BMP5, BMP6, BMP7, BMP8B, GDF5, GDF6, GDF7, 105521177 [BMP8]) activates BMPR1A/BMPR1B/BMPR2.
  WNT1 group (WNT1, WNT2B, WNT2, WNT3, WNT3A, WNT4, WNT5B, WNT5A, WNT6, WNT7B, WNT7A, WNT8A, WNT8B, WNT9B, WNT10A, WNT10B, WNT11, WNT16) activates FZD7 group (FZD7, FZD1, FZD2, FZD3, FZD4, FZD5, FZD8, FZD6, FZD9, FZD10).
  FZD7 group activates DVL3/DVL1/DVL2.
  The complex of CSNK1D/105527785 [CSNK1E] + DVL3/DVL1/DVL2 inhibits GSK3B.
  GSK3B inhibits the complex of CTNNB1 + APC/APC2 + AXIN1/AXIN2 by phosphorylation.
  The complex of WWTR1 + YWHAB group (YWHAB, YWHAZ, YWHAQ, YWHAE, YWHAG, YWHAH) inhibits CSNK1D/105527785 [CSNK1E].
  CTNNB1 activates TCF7 group (TCF7, TCF7L1, TCF7L2, LEF1).
  The complex of SMAD1 + SMAD4 + YAP1 induces expression of ID1 and ID2.
  The complex of TCF7 group + TEAD4 group + YAP1 induces expression of AXIN1/AXIN2, NKD1/NKD2, MYC, CCND1/CCND2/CCND3, SOX2, SNAI2 and BIRC3/BIRC2/BIRC5.
  ACTB/ACTG1/105527739 [ACTB_G1] indirectly activates STK3.
  CTNNA1/CTNNA2 activates YWHAB group.
  YWHAB group binds YAP1/WWTR1.

Genes
  WNT2B (105505351): protein Wnt-2b isoform X1 [K00182]
  WNT2 (105508518): protein Wnt-2 [K00182]
  WNT3 (105520280): proto-oncogene Wnt-3 [K00312]
  WNT3A (105524998): protein Wnt-3a [K00312]
  WNT4 (105505976): protein Wnt-4 [K00408]
  WNT5B (105503903): protein Wnt-5b isoform X1 [K00444]
  WNT5A (105515434): protein Wnt-5a isoform X1 [K00444]
  WNT6 (105504714): protein Wnt-6 [K00445]
  WNT7B (105506562): protein Wnt-7b [K00572]
  WNT7A (105517901): protein Wnt-7a [K00572]
  WNT8A (105506967): protein Wnt-8a [K00714]
  WNT8B (105507141): protein Wnt-8b [K00714]
  WNT9B (105520282): protein Wnt-9b [K01064]
  WNT10A (105504785): protein Wnt-10a [K01357]
  WNT10B (105507641): protein Wnt-10b [K01357]
  WNT11 (105511852): protein Wnt-11 [K01384]
  WNT16 (105508531): protein Wnt-16 [K01558]
  APC (105523472): adenomatous polyposis coli protein isoform X1 [K02085]
  APC2 (105527685): adenomatous polyposis coli protein 2 [K02085]
  CTNNB1 (105518088): catenin beta-1 isoform X1 [K02105]
  AXIN1 (105524707): axin-1 [K02157]
  FZD2 (105510410): frizzled-2 [K02235]
  FZD3 (105513645): frizzled-3 [K02329]
  DVL3 (105514470): segment polarity protein dishevelled homolog DVL-3 isoform X1 [K02353]
  DVL1 (105522019): segment polarity protein dishevelled homolog DVL-1 isoform X1 [K02353]
  DVL2 (105523586): segment polarity protein dishevelled homolog DVL-2 isoform X1 [K02353]
  FZD4 (105509307): frizzled-4 [K02354]
  FZD5 (105517355): frizzled-5 [K02375]
  FZD8 (105521864): frizzled-8 [K02375]
  FZD6 (105503962): frizzled-6 isoform X1 [K02376]
  FZD7 (105517398): frizzled-7 [K02432]
  FZD1 (105521875): frizzled-1 [K02432]
  TCF7 (105518212): LOW QUALITY PROTEIN: transcription factor 7 [K02620]
  FZD9 (105503772): frizzled-9 [K02842]
  FZD10 (105525538): frizzled-10 [K02842]
  GSK3B (105510739): glycogen synthase kinase-3 beta isoform X1 [K03083; EC 2.7.11.26]
  WNT1 (105507640): proto-oncogene Wnt-1 [K03209]
  NKD1 (105514966): protein naked cuticle homolog 1 [K03213]
  NKD2 (105519705): protein naked cuticle homolog 2 [K03213]
  BTRC (105507174): F-box/WD repeat-containing protein 1A [K03362]
  FBXW11 (105515845): F-box/WD repeat-containing protein 11 isoform X1 [K03362]
  PPP2R1B (105501007): serine/threonine-protein phosphatase 2A 65 kDa regulatory subunit A beta isoform isoform X1 [K03456]
  PPP2R1A (105514683): serine/threonine-protein phosphatase 2A 65 kDa regulatory subunit A alpha isoform [K03456]
  SERPINE1 (105524685): plasminogen activator inhibitor 1 [K03982]
  PARD3 (105521843): partitioning defective 3 homolog [K04237]
  PPP2R2B (105504188): serine/threonine-protein phosphatase 2A 55 kDa regulatory subunit B beta isoform isoform X1 [K04354]
  PPP2R2C (105507054): protein phosphatase 2, regulatory subunit B, gamma isoform X1 [K04354]
  PPP2R2D (105511770): serine/threonine-protein phosphatase 2A 55 kDa regulatory subunit B delta isoform [K04354]
  PPP2R2A (105526564): serine/threonine-protein phosphatase 2A 55 kDa regulatory subunit B alpha isoform [K04354]
  MYC (105509076): myc proto-oncogene protein [K04377]
  PPP2CB (105513620): serine/threonine-protein phosphatase 2A catalytic subunit beta isoform [K04382; EC 3.1.3.16]
  PPP2CA (105518213): serine/threonine-protein phosphatase 2A catalytic subunit alpha isoform isoform X1 [K04382; EC 3.1.3.16]
  AXIN2 (105514689): axin-2 [K04385]
  TGFBR2 (105525773): TGF-beta receptor type-2 isoform X1 [K04388; EC 2.7.11.30]
  STK3 (105519405): serine/threonine-protein kinase 3 [K04412]
  TCF7L1 (105527514): transcription factor 7-like 1 isoform X1 [K04490]
  TCF7L2 (105501828): transcription factor 7-like 2 [K04491]
  LEF1 (105514397): lymphoid enhancer-binding factor 1 isoform X1 [K04492]
  SMAD2 (105517011): mothers against decapentaplegic homolog 2 isoform X1 [K04500]
  SMAD4 (105502346): mothers against decapentaplegic homolog 4 [K04501]
  CCND1 (105512055): G1/S-specific cyclin-D1 isoform X1 [K04503]
  BMP4 (105525983): bone morphogenetic protein 4 [K04662]
  BMP5 (105524793): bone morphogenetic protein 5 [K04663]
  GDF5 (105502552): growth differentiation factor 5 [K04664]
  BMPR2 (105517394): bone morphogenetic protein receptor type-2 [K04671; EC 2.7.11.30]
  BMPR1A (105517748): bone morphogenetic protein receptor type-1A [K04673; EC 2.7.11.30]
  TGFBR1 (105509956): TGF-beta receptor type-1 [K04674; EC 2.7.11.30]
  SMAD1 (105522424): mothers against decapentaplegic homolog 1 [K04676]
  ID1 (105524735): DNA-binding protein inhibitor ID1 [K04680]
  CDH1 (105504620): cadherin-1 [K05689]
  CTNNA1 (105506982): catenin alpha-1 isoform X1 [K05691]
  CTNNA2 (105527399): catenin alpha-2 isoform X1 [K05691]
  ACTB (105523205): actin beta/gamma 1 [K05692]
  ACTG1 (105524675): actin beta/gamma 1 [K05692]
  105527739: actin beta/gamma 1 [K05692]
  SNAI2 (105514369): snail 2 [K05706]
  PRKCI (105516724): protein kinase C iota type [K06069; EC 2.7.11.13]
  PALS1 (105517244): MAGUK p55 subfamily member 5 isoform X1 [K06091]
  PATJ (105511396): InaD-like protein [K06092]
  105502368: partitioning defective 6 homolog beta [K06093]
  105502369: partitioning defective 6 homolog beta-like [K06093]
  PARD6A (105504536): partitioning defective 6 homolog alpha isoform X1 [K06093]
  LLGL2 (105514207): lethal(2) giant larvae protein homolog 2 isoform X1 [K06094]
  LLGL1 (105525872): lethal(2) giant larvae protein homolog 1 [K06094]
  PPP1CC (105507823): serine/threonine-protein phosphatase PP1-gamma catalytic subunit [K06269; EC 3.1.3.16]
  PPP1CA (105512325): LOW QUALITY PROTEIN: serine/threonine-protein phosphatase PP1-alpha catalytic subunit [K06269; EC 3.1.3.16]
  PPP1CB (105521930): serine/threonine-protein phosphatase PP1-beta catalytic subunit [K06269; EC 3.1.3.16]
  ITGB2 (105520434): integrin beta-2 isoform X1 [K06464]
  YWHAE (105521605): 14-3-3 protein epsilon isoform X1 [K06630]
  MOB1B (105501268): MOB kinase activator 1 [K06685]
  MOB1A (105514586): MOB kinase activator 1 [K06685]
  CCN2 (105526223): connective tissue growth factor isoform X1 [K06827]
  BIRC5 (105521103): baculoviral IAP repeat-containing protein 5 isoform X1 [K08731]
  LATS1 (105515549): serine/threonine-protein kinase LATS1 isoform X1 [K08791; EC 2.7.11.1]
  LATS2 (105518369): serine/threonine-protein kinase LATS2 [K08791; EC 2.7.11.1]
  CSNK1D (105500973): casein kinase I isoform delta isoform X1 [K08959; EC 2.7.11.1]
  105527785: casein kinase I isoform epsilon [K08960; EC 2.7.11.1]
  TEAD4 (105503920): transcriptional enhancer factor [K09448]
  TEAD3 (105514187): transcriptional enhancer factor [K09448]
  TEAD2 (105514867): transcriptional enhancer factor [K09448]
  TEAD1 (105520509): transcriptional enhancer factor [K09448]
  AREG (105501303): amphiregulin [K09782]
  RASSF1 (105509668): Ras association domain-containing protein 1 [K09850]
  RASSF6 (105501283): Ras association domain-containing protein 6 [K09854]
  BBC3 (105526954): Bcl-2-binding component 3 [K10132]
  TP73 (105522344): tumor protein p73 [K10148]
  CCND2 (105503930): G1/S-specific cyclin-D2 [K10151]
  CCND3 (105513014): G1/S-specific cyclin-D3 isoform X1 [K10152]
  DLG4 (105523589): disks large homolog 4 isoform X1 [K11828]
  DLG2 (105509326): discs large protein 2 [K12075]
  DLG1 (105525518): disks large protein 1 [K12076]
  TGFB1 (105507882): transforming growth factor beta-1 [K13375]
  TGFB2 (105502787): transforming growth factor beta-2 isoform X1 [K13376]
  TGFB3 (105517128): transforming growth factor beta-3 [K13377]
  BMPR1B (105505142): bone morphogenetic protein receptor type-1B isoform X1 [K13578; EC 2.7.11.30]
  BIRC3 (105500933): baculoviral IAP repeat-containing protein 3 [K16060]
  BIRC2 (105500934): baculoviral IAP repeat-containing protein 2 isoform X1 [K16060]
  AFP (105501351): alpha-fetoprotein [K16144]
  SCRIB (105508989): protein scribble [K16175]
  YWHAB (105502458): 14-3-3 protein beta/alpha [K16197]
  YWHAZ (105504209): 14-3-3 protein zeta/delta isoform X1 [K16197]
  YWHAQ (105525333): 14-3-3 protein theta isoform X1 [K16197]
  YWHAG (105503266): 14-3-3 protein gamma [K16198]
  YWHAH (105509185): 14-3-3 protein eta isoform X1 [K16198]
  BMP6 (105526615): bone morphogenetic protein 6 [K16620]
  BMP7 (105507968): bone morphogenetic protein 7 isoform X1 [K16621]
  BMP8B (105521168): bone morphogenetic protein 8 [K16622]
  105521177: bone morphogenetic protein 8 [K16622]
  CRB2 (105504116): protein crumbs [K16681]
  CRB1 (105518576): protein crumbs [K16681]
  AJUBA (105503783): LIM domain-containing protein [K16682]
  WTIP (105516651): LIM domain-containing protein [K16682]
  LIMD1 (105519325): LIM domain-containing protein [K16682]
  NF2 (105522983): merlin [K16684]
  WWC1 (105515817): protein KIBRA [K16685]
  SAV1 (105522387): scaffold protein salvador [K16686]
  YAP1 (105500931): transcriptional coactivator YAP1 [K16687]
  SOX2 (105517291): transcription factor SOX2 (SOX group B) [K16796]
  GLI2 (105511509): zinc finger protein GLI2 [K16798]
  AMOT (105519975): angiomotin [K16819]
  WWTR1 (105523893): WW domain-containing transcription regulator protein 1 [K16820]
  FRMD1 (105506694): FERM domain-containing protein 1 [K16821]
  FRMD6 (105525967): FERM domain-containing protein 6 [K16822]
  TP53BP2 (105502826): apoptosis-stimulating of p53 protein 2 [K16823]
  ID2 (105525342): DNA-binding protein inhibitor ID2 [K17693]
  FGF1 (105510120): fibroblast growth factor 1 isoform X1 [K18496]
  PRKCZ (105503943): protein kinase C zeta type [K18952; EC 2.7.11.13]
  GDF6 (105508195): growth differentiation factor 6 [K20012]
  GDF7 (105517863): growth differentiation factor 7 [K20013]
  DLG3 (105512621): discs large protein 3 [K21098]
  BMP2 (105511004): bone morphogenetic protein 2 [K21283]
  SMAD3 (105510522): mothers against decapentaplegic homolog 3 isoform X1 [K23605]
  DLG5 (105502356): discs large protein 5 [K24050]
